Glyoxylate cycle in Devosia geojensis

Class: Carbohydrate metabolism. Proteins placed by automatic annotation (unreviewed entries).

Sub-pathway: (S)-malate from isocitrate
Step 2 of 2: malate synthase (EC 2.3.3.9). Genes: glcB (VE25_00275, A0A0F5FYV4)
  glyoxylate + acetyl-CoA + H2O = (S)-malate + CoA + H(+) [RHEA:18181]
